Cellular respiration > oxidative phosphorylation > NADH dehydrogenase complex > non-core modules > beta subcomplex > component NDUFB10
Prasinoderma coloniale, MapMan bin assignment (PLAZA 5.0)

Identifier: 2.4.1.4.2.8
Parent bin: Cellular respiration > oxidative phosphorylation > NADH dehydrogenase complex > non-core modules > beta subcomplex

Genes assigned to this bin (1):
- PRCOL_00001312
